Organism: Jiangella rhizosphaerae. Proteins placed by automatic annotation (unreviewed entries).

Other members. Genes: lspA (DY240_26550, A0A418KIV5), lspA (DY240_09695, A0A418KT42)

Pathway: lipoprotein biosynthesis (signal peptide cleavage) (protein modification) in Jiangella rhizosphaerae.
